Pathway: Arginine biosynthesis - Sulfitobacter mediterraneus
KEGG pathway smed00220
Organism: Sulfitobacter mediterraneus (Prokaryotes > Bacteria > Alphaproteobacteria > Sulfitobacter)
Derived from the reference map by orthology, which does not show that the pathway is active here.
Class: Metabolism > Amino acid metabolism

Ornithine biosynthesis, glutamate => ornithine (module M00028, complete in this genome)
Step 1: L-Glutamate => N-Acetyl-L-glutamate. Acetyl-CoA + L-Glutamate <=> CoA + N-Acetyl-L-glutamate (R00259, EC 2.3.1.1). Catalysed by glutamate N-acetyltransferase / amino-acid N-acetyltransferase: argJ (JNX03_13230).
Step 2: N-Acetyl-L-glutamate => N-Acetyl-L-glutamate 5-phosphate. ATP + N-Acetyl-L-glutamate <=> ADP + N-Acetyl-L-glutamate 5-phosphate (R02649, EC 2.7.2.8). Catalysed by acetylglutamate kinase: argB (JNX03_10485).
Step 3: N-Acetyl-L-glutamate 5-phosphate => N-Acetyl-L-glutamate 5-semialdehyde. N-Acetyl-L-glutamate 5-semialdehyde + Orthophosphate + NADP+ <=> N-Acetyl-L-glutamate 5-phosphate + NADPH + H+ (R03443, EC 1.2.1.38). Catalysed by N-acetyl-gamma-glutamyl-phosphate reductase: JNX03_05860.
Step 4: N-Acetyl-L-glutamate 5-semialdehyde => N-Acetylornithine. N-Acetylornithine + 2-Oxoglutarate <=> N-Acetyl-L-glutamate 5-semialdehyde + L-Glutamate (R02283, EC 2.6.1.11). Catalysed by acetylornithine/N-succinyldiaminopimelate aminotransferase: JNX03_08900.
Step 5: N-Acetylornithine => L-Ornithine. N-Acetylornithine + H2O <=> Acetate + L-Ornithine (R00669, EC 3.5.1.16). Catalysed by acetylornithine deacetylase: argE (JNX03_06360), JNX03_17175. Alternatively: N-Acetylornithine + L-Glutamate <=> L-Ornithine + N-Acetyl-L-glutamate (R02282, EC 2.3.1.35). Catalysed by glutamate N-acetyltransferase / amino-acid N-acetyltransferase: argJ.

Arginine biosynthesis, ornithine => arginine (module M00844, complete in this genome)
Step 1: Carbamoyl phosphate + L-Ornithine => L-Citrulline. Carbamoyl phosphate + L-Ornithine <=> Orthophosphate + L-Citrulline (R01398, EC 2.1.3.3). Catalysed by ornithine carbamoyltransferase: argF (JNX03_08895).
Step 2: L-Citrulline + L-Aspartate => N-(L-Arginino)succinate. ATP + L-Citrulline + L-Aspartate <=> AMP + Diphosphate + N-(L-Arginino)succinate (R01954, EC 6.3.4.5). Catalysed by argininosuccinate synthase: JNX03_13380.
Step 3: N-(L-Arginino)succinate => L-Arginine + Fumarate. N-(L-Arginino)succinate <=> Fumarate + L-Arginine (R01086, EC 4.3.2.1). Catalysed by argininosuccinate lyase: argH (JNX03_17925).

Ornithine-ammonia cycle (module M00978, partly present)
Step 1: Ammonia => L-Glutamine. ATP + L-Glutamate + Ammonia <=> ADP + Orthophosphate + L-Glutamine (R00253, EC 6.3.1.2). Catalysed by glutamine synthetase: glnA (JNX03_02080), JNX03_02245, JNX03_07405, JNX03_07415, JNX03_16665.
Step 2: L-Glutamine => Carbamoyl phosphate. 2 ATP + L-Glutamine + HCO3- + H2O <=> 2 ADP + Orthophosphate + L-Glutamate + Carbamoyl phosphate (R00575, EC 6.3.5.5). Catalysed by carbamoyl-phosphate synthase large subunit: carB (JNX03_09445); carbamoyl-phosphate synthase small subunit: carA (JNX03_06735).
Step 3: Carbamoyl phosphate => L-Citrulline. Reaction R01398 (argF), as in step 1 of module M00844.
Step 4: L-Citrulline => N-(L-Arginino)succinate. Reaction R01954 (JNX03_13380), as in step 2 of module M00844.
Step 5: N-(L-Arginino)succinate => L-Arginine. Reaction R01086 (argH), as in step 3 of module M00844.
Step 6: L-Arginine => CO2 + Ammonia. Reaction R13308. No gene is listed for this step.

Further reactions
  N-Acetyl-L-citrulline => L-Citrulline. N-Acetyl-L-citrulline + H2O <=> Acetate + L-Citrulline (R09107, EC 3.5.1.16). Catalysed by acetylornithine deacetylase: argE, JNX03_17175.
  L-Arginine => L-Ornithine + Urea. L-Arginine + H2O <=> L-Ornithine + Urea (R00551, EC 3.5.3.1). Catalysed by arginase: rocF (JNX03_03630).
  L-Glutamate <=> Ammonia. L-Glutamate + NAD+ + H2O <=> 2-Oxoglutarate + Ammonia + NADH + H+ (R00243, EC 1.4.1.3). Catalysed by glutamate dehydrogenase (NAD(P)+): JNX03_01230.
  L-Glutamate <=> Ammonia. L-Glutamate + NADP+ + H2O <=> 2-Oxoglutarate + Ammonia + NADPH + H+ (R00248, EC 1.4.1.3). Catalysed by glutamate dehydrogenase (NAD(P)+): JNX03_01230.
  L-Glutamine => Ammonia. L-Glutamine + H2O <=> L-Glutamate + Ammonia (R00256, EC 3.5.1.2, 6.3.5.5). Catalysed by glutaminase: JNX03_06620; carbamoyl-phosphate synthase large subunit: carB; carbamoyl-phosphate synthase small subunit: carA; phosphoribosylformylglycinamidine synthase subunit PurQ / glutaminase: purQ (JNX03_05160).
  Urea-1-carboxylate => CO2. Urea-1-carboxylate + H2O <=> 2 CO2 + 2 Ammonia (R00005, EC 3.5.1.54). Catalysed by allophanate hydrolase: JNX03_12450.
  2-Oxoglutarate => L-Glutamate. L-Aspartate + 2-Oxoglutarate <=> Oxaloacetate + L-Glutamate (R00355, EC 2.6.1.1). Catalysed by aspartate aminotransferase: JNX03_07585, JNX03_16620, JNX03_20230; aspartate aminotransferase: JNX03_12165.

Modules complete in this genome
  Ornithine biosynthesis, glutamate => ornithine (M00028)
  Arginine biosynthesis, ornithine => arginine (M00844)
